Organism: Zea mays Oh43
Source: MaizeGDB_E2P2_Oh43 E2P2 pathway table (computationally predicted pathway/genome database)

Reactions in order:
1. L-methionine => methanethiol + (Z)-2-aminobutenoate + H+
   no enzyme is linked to this step in the database
2. (Z)-2-aminobutenoate => 2-iminobutanoate (spontaneous)
3. 2-iminobutanoate + H2O => 2-oxobutanoate + ammonium (EC 3.5.99.10; spontaneous)
   enzyme: 2-iminobutanoate/2-iminopropanoate deaminase, encoded by Zm00039ab329490

Genes (1): Zm00039ab329490

Pathway name: L-methionine degradation II

Identifier: PWY-701
Pathway class: L-methionine Degradation
Linked pathways: 2-oxobutanoate -> 2-oxobutanoate degradation I
Evidence in the reference record: computational

Summary (from the reference record of this pathway):
Methionine can be catabolized by three
